Vitamins and Cofactor Biosynthesis in Saccharomonospora saliphila YIM 90502
Subsystem of EMBL GEMs Saccharomonospora saliphila YIM 90502, a genome-scale metabolic model of Saccharomonospora saliphila YIM 90502. It holds 6 reactions and 4 genes.
The model file names no subsystems; reactions are grouped by the subsystem or pathway that their identifiers have in BiGG, VMH, KEGG or MetaCyc, so a group may be only a fragment of its pathway.

1. Acyl Carrier Protein Synthase (ACPS), EC 3.6.1.-
   Coenzyme A + H2O -> 2 H+ + Pantetheine 4'-phosphate + Adenosine 3',5'-bisphosphate  (cytosol)
   Genes: WP_019813811.1

2. Hydroxymethylpyrimidine kinase (CTP) (HMPK2)
   4-Amino-5-hydroxymethyl-2-methylpyrimidine + CTP -> 4-Amino-2-methyl-5-phosphomethylpyrimidine + CDP + H+  (cytosol)
   Genes: WP_019814632.1

3. Hydroxymethylpyrimidine kinase (UTP) (HMPK3)
   4-Amino-5-hydroxymethyl-2-methylpyrimidine + UTP -> 4-Amino-2-methyl-5-phosphomethylpyrimidine + H+ + UDP  (cytosol)
   Genes: WP_019814632.1

4. Hydroxymethylpyrimidine kinase (GTP) (HMPK4)
   4-Amino-5-hydroxymethyl-2-methylpyrimidine + GTP -> 4-Amino-2-methyl-5-phosphomethylpyrimidine + GDP + H+  (cytosol)
   Genes: WP_019814632.1

5. 2C-methyl-D-erythritol 2,4 cyclodiphosphate dehydratase (MECDPDH4)
   2-C-methyl-D-erythritol 2,4-cyclodiphosphate + H+ + Ferredoxin (reduced form 4:2) -> 1-hydroxy-2-methyl-2-(E)-butenyl 4-diphosphate + H2O + Ferredoxin (oxidized form 4:2)  (cytosol)
   Genes: WP_019818387.1

6. Phosphopantothenate-cysteine ligase (PPNCL), EC 6.3.2.5
   D-4'-Phosphopantothenate + CTP + L-Cysteine -> N-((R)-4-Phosphopantothenoyl)-L-cysteine + CDP + H+ + Phosphate  (cytosol)
   Genes: WP_028661787.1